A KEGG organism pathway
Organism: Romboutsia hominis (Prokaryotes > Bacteria > Clostridia > Romboutsia)
Projected from a reference pathway through KEGG orthologs, so not all of it need apply to this organism.
Only part of this genome's gene assignments is listed here.

## Reactions
- D-Glucose 1-phosphate <=> D-Glucose 6-phosphate (R08639, EC 5.4.2.2). Catalysed by phosphoglucomutase: FRIFI_1806.
- D-Glucose => D-Glucose 6-phosphate. ATP + D-Glucose <=> ADP + D-Glucose 6-phosphate (R00299, EC 2.7.1.2). Catalysed by glucokinase: FRIFI_0553.

The pathway described above: Streptomycin biosynthesis - Romboutsia hominis
KEGG pathway rhom00521
Class: Metabolism > Biosynthesis of other secondary metabolites
